Organism: Caballeronia choica. Proteins placed by automatic annotation (unreviewed entries).

Sub-pathway: dimethylallyl diphosphate from (2E)-4-hydroxy-3-methylbutenyl diphosphate
Step 1 of 1: 4-hydroxy-3-methylbut-2-enyl diphosphate reductase (EC 1.17.7.4). Genes: ispH (AWB68_05969, A0A158KIM5)
  isopentenyl diphosphate + 2 oxidized [2Fe-2S]-[ferredoxin] + H2O = (2E)-4-hydroxy-3-methylbut-2-enyl diphosphate + 2 reduced [2Fe-2S]-[ferredoxin] + 2 H(+) [RHEA:24488]
  dimethylallyl diphosphate + 2 oxidized [2Fe-2S]-[ferredoxin] + H2O = (2E)-4-hydroxy-3-methylbut-2-enyl diphosphate + 2 reduced [2Fe-2S]-[ferredoxin] + 2 H(+) [RHEA:24825]
Step 1 of 1: 4-hydroxy-3-methylbut-2-enyl diphosphate reductase (EC 1.17.7.4). Genes: ispH (AWB68_07136, A0A158KSC8)
  dimethylallyl diphosphate + 2 oxidized [2Fe-2S]-[ferredoxin] + H2O = (2E)-4-hydroxy-3-methylbut-2-enyl diphosphate + 2 reduced [2Fe-2S]-[ferredoxin] + 2 H(+) [RHEA:24825]
  isopentenyl diphosphate + 2 oxidized [2Fe-2S]-[ferredoxin] + H2O = (2E)-4-hydroxy-3-methylbut-2-enyl diphosphate + 2 reduced [2Fe-2S]-[ferredoxin] + 2 H(+) [RHEA:24488]

Pathway: dimethylallyl diphosphate biosynthesis (isoprenoid biosynthesis) in Caballeronia choica.
